# Protein export - Eurypyga helias (sunbittern)
KEGG pathway ehs03060
Organism: Eurypyga helias (sunbittern) (Eukaryotes > Animals > Birds > other Neoaves)
Projected from a reference pathway through KEGG orthologs, so not all of it need apply to this organism.
Class: Genetic Information Processing > Folding, sorting and degradation

The protein export is the active transport of proteins from the cytoplasm to the exterior of the cell, or to the periplasmic compartment in Gram-negative bacteria. The sec dependent pathway is the general protein export system that transports newly synthesized proteins into or across the cell membrane. The translocation channel is formed from a conserved trimeric membrane protein complex, called the Sec61/SecY complex. The twin-arginine translocation (Tat) pathway is another protein transport system that transports folded proteins in bacteria, archaea, and chloroplasts. Many Tat systems comprise three functionally different membrane proteins, TatA, TatB, and TatC, but TatA and TatE seem to have overlapping functions, with TatA having by far the more important role.

Genes:
- SRP54 (104516940): signal recognition particle 54 kDa protein [K03106; EC 3.6.5.4]
- SEC61A1 (104510459): protein transport protein Sec61 subunit alpha isoform 1 [K10956]
- SEC61A2 (104516722): protein transport protein Sec61 subunit alpha isoform 2 [K10956]
- SEC61B (104510556): protein transport protein Sec61 subunit beta [K09481]
- SEC61G (104507145): protein transport protein Sec61 subunit gamma [K07342]
- SEC62 (104513656): translocation protein SEC62 [K12275]
- SEC63 (104514264): translocation protein SEC63 homolog [K09540]
- HSPA5 (104510839): 78 kDa glucose-regulated protein [K09490; EC 5.6.1.10]
- SRP9 (104503496): signal recognition particle 9 kDa protein [K03109]
- SRP14 (104515137): signal recognition particle 14 kDa protein [K03104]
- SRP72 (104503118): signal recognition particle subunit SRP72 [K03108]
- SRP68 (104512665): signal recognition particle subunit SRP68 [K03107]
- SRP19 (104510831): signal recognition particle 19 kDa protein [K03105]
- SRPRA (104514781): signal recognition particle receptor subunit alpha [K13431]
- SRPRB (104515535): signal recognition particle receptor subunit beta [K12272]
- GET4 (104516015): Golgi to ER traffic protein 4 homolog [K23387]
- SGTA (104515671): small glutamine-rich tetratricopeptide repeat-containing protein alpha [K16365]
- GET1 (104504571): tail-anchored protein insertion receptor WRB [K22384]
- TMEM208 (104516486): transmembrane protein 208 [K27164]
- SPCS1 (104504535): signal peptidase complex subunit 1 [K12946; EC 3.4.-.-]
- SPCS2 (104512896): signal peptidase complex subunit 2 [K12947; EC 3.4.-.-]
- SPCS3 (104515637): signal peptidase complex subunit 3 [K12948; EC 3.4.-.-]
- 104504757: signal peptidase complex catalytic subunit SEC11C [K13280; EC 3.4.21.89]
- SEC11A (104512476): signal peptidase complex catalytic subunit SEC11A isoform X1 [K13280; EC 3.4.21.89]
- IMMP1L (104504562): mitochondrial inner membrane protease subunit 1 [K09647; EC 3.4.21.-]
